Biosynthesis of type II polyketide products in Pseudomonas iridis
Subsystem of 2710587.3 (emmamglass/ProbioticsAndWomensHealth), a genome-scale metabolic model of Pseudomonas iridis. It holds 4 reactions and 3 genes.
The model file names no subsystems; reactions are grouped by the subsystem or pathway that their identifiers have in BiGG, VMH, KEGG or MetaCyc, so a group may be only a fragment of its pathway.
Gene identifiers with a prefix, such as stre:GZL_08371, appear to be sequence matches in KEGG and can belong to other species.

- Plicamycin => 4'-keto-mithramycin + 2 H+ in the cytosol. R09354, encoded by ag:CAK50787.
- (S)-Hemiketal => (S)-4-(3'-acetyl-5'-hydroxy-4'-oxo-1',4'-dihydronapthalen-2'-yl)-3-hydroxybutanoate in the cytosol. R09307, encoded by stre:GZL_08371.
- (S)-Hemiketal => H2O + (S)-DNPA in the cytosol. R09308 (EC 4.2.1.-), encoded by stre:GZL_08371.
- (S)-DNPA + 2 H+ <=> 5-Deoxodihydrokalafungin in the cytosol. rxn04527, encoded by sdv:BN159_2506.